MapMan bin: Enzyme classification > EC_1 oxidoreductases > EC_1.5 oxidoreductase acting on CH-NH group of donor
Species: Salvia bowleyana
Database: MapMan bin assignment (PLAZA 5.0)
Identifier: 50.1.5
Parent bin: Enzyme classification > EC_1 oxidoreductases

Genes assigned to this bin (1):
- SalBow8G5039
